Organism: Pyronema omphalodes CBS 100304. Proteins placed by automatic annotation (unreviewed entries).

Sub-pathway: 2-dehydro-3-deoxy-D-gluconate from pectin
Step 1 of 5: pectinesterase (EC 3.1.1.11). Genes: PCON_10520 (U4L413)
  [(1->4)-alpha-D-galacturonosyl methyl ester](n) + n H2O = [(1->4)-alpha-D-galacturonosyl](n) + n methanol + n H(+) [RHEA:22380]

Pathway: pectin degradation (glycan metabolism) in Pyronema omphalodes CBS 100304.
